Jasmonic acid signaling

Organism: Oryza meyeriana var. granulata
Source: Plant Reactome R-OGR-6787011

Inferred computationally, by protein orthology, from the curated rice pathway; names of forms and residue numbers follow that pathway's proteins.

Parent pathway: Hormone signaling, transport, and metabolism

Steps (the source gives no order; links and order are inferred where one step's product is used by another):

Step 1: Jasmonate conjugation
Reaction: (-)-jasmonate + ATP + L-Ile → Jasmonyl-isoleucine + AMP + PPi
Compartment: cytosol
Enzyme or catalyst: Homologues of JAR1 (Os01g0221100), ligase activity, forming carbon-nitrogen bonds (EC 6.3)
Where:
  L-Ile = L-isoleucine zwitterion
  Jasmonyl-isoleucine = (-)-Jasmonoyl-L-isoleucine
  Homologues of JAR1 (Os01g0221100) = any of GrLcomp96857_c0_seq1, GrLcomp91981_c0_seq1, GrLcomp108315_c0_seq1, GrLcomp93635_c0_seq1
Leads to: step 2

Step 2: COI1 binds JA-Ile conjugate
Reaction: Homologues of Os03g0265500 [cytosol] + Jasmonyl-isoleucine [cytosol] → COI1 bound to JA-Ile [cytoplasm]
Where:
  Homologues of Os03g0265500 = any of GrLcomp79071_c0_seq1, GrLcomp113775_c0_seq1, GrLcomp82444_c0_seq1, GrLcomp98958_c0_seq1, GrLcomp30141_c0_seq1, GrLcomp126651_c0_seq1
  COI1 bound to JA-Ile = complex of jasmonoyl-isoleucine, Homologues of Os03g0265500
  jasmonoyl-isoleucine = (-)-Jasmonoyl-L-isoleucine
Leads to: step 3

Step 3: Ubiquitination and proteosomal degradation of JAZ
Inputs: JAZ
Compartment: cytosol
Positive regulators: COI1 bound to JA-Ile [cytoplasm]
Where:
  JAZ = any of Homologues of JAZ (Os02g0148500), Homologues of JAZ (Os03g0180800), Homologues of JAZ (Os03g0180900), Homologues of JAZ (Os03g0684000), Homologues of JAZ (Os03g0734900)
  Homologues of JAZ (Os02g0148500) = any of GrLcomp82087_c0_seq1, GrLcomp30686_c0_seq1, GrLcomp83680_c0_seq1, GrLcomp29717_c0_seq1
  Homologues of JAZ (Os03g0180800) = any of GrLcomp100155_c0_seq1, GrLcomp102201_c0_seq1, GrLcomp92241_c0_seq1, GrLcomp97200_c0_seq1, GrLcomp97200_c0_seq2
  Homologues of JAZ (Os03g0180900) = any of GrLcomp90767_c0_seq4, GrLcomp90387_c0_seq4, GrLcomp59231_c0_seq1, GrLcomp90767_c0_seq2, GrLcomp90387_c0_seq1, GrLcomp90387_c0_seq3, GrLcomp90387_c0_seq5, GrLcomp90767_c0_seq1, GrLcomp90387_c0_seq6, GrLcomp90767_c0_seq6, GrLcomp60713_c0_seq1, GrLcomp99318_c0_seq1, GrLcomp90767_c0_seq3, GrLcomp90767_c0_seq5, GrLcomp90387_c0_seq2
  Homologues of JAZ (Os03g0684000) = any of GrLcomp81960_c0_seq2, GrLcomp81960_c0_seq4, GrLcomp80025_c0_seq1, GrLcomp80025_c0_seq3, GrLcomp80025_c0_seq2, GrLcomp80025_c0_seq4, GrLcomp81960_c0_seq3, GrLcomp81960_c0_seq1
  Homologues of JAZ (Os03g0734900) = any of GrLcomp88663_c0_seq3, GrLcomp88106_c0_seq1, GrLcomp88106_c0_seq2, GrLcomp88663_c0_seq2, GrLcomp88663_c0_seq7, GrLcomp88106_c0_seq10, GrLcomp88106_c0_seq7, GrLcomp88106_c0_seq3, GrLcomp88106_c0_seq6, GrLcomp88663_c0_seq5, GrLcomp88106_c0_seq9, GrLcomp88663_c0_seq9, GrLcomp88663_c0_seq4, GrLcomp88663_c0_seq1, GrLcomp88106_c0_seq12, GrLcomp88663_c0_seq10, GrLcomp88106_c0_seq4, GrLcomp88663_c0_seq6, GrLcomp88106_c0_seq5

Step 4: JAZ/MYC binds NINJA
Reaction: JAZ/MYC complex + NINJA → JAZ/MYC/NINJA complex
Compartment: nucleoplasm
Where:
  JAZ/MYC complex = complex of JAZ, Ghost homologue of MYC like
  NINJA = any of Homologues of NINJA (Os03g0419100), Homologues of NINJA (Os05g0558800)
  Homologues of NINJA (Os03g0419100) = any of GrLcomp105498_c0_seq1, GrLcomp91694_c0_seq1, GrLcomp107595_c0_seq1, GrLcomp108015_c0_seq1
  Homologues of NINJA (Os05g0558800) = any of GrLcomp95559_c0_seq1, GrLcomp98221_c0_seq1
  JAZ/MYC/NINJA complex = complex of JAZ/MYC complex, NINJA
Leads to: step 5

Step 5: JAZ/MYC/NINJA binds TPL
Reaction: JAZ/MYC/NINJA complex + TPL/TPR → JAZ/MYC/NINJA/TPL complex
Compartment: nucleoplasm
Where:
  TPL/TPR = any of Homologues of TPL/TPR1 (Os01g0254100), Homologues of TPL/TPR2
  Homologues of TPL/TPR1 (Os01g0254100) = any of GrLcomp95378_c0_seq2, GrLcomp107314_c0_seq2, GrLcomp95378_c0_seq1, GrLcomp107314_c0_seq1
  Homologues of TPL/TPR2 = any of GrLcomp102869_c0_seq1, GrLcomp83408_c0_seq1, GrLcomp76594_c0_seq1, GrLcomp108585_c0_seq1, GrLcomp95378_c0_seq3
  JAZ/MYC/NINJA/TPL complex = complex of JAZ/MYC/NINJA complex, TPL/TPR
Leads to: step 6

Step 6: JAZ/MYC/NINJA/TPL binds HDA19
Reaction: JAZ/MYC/NINJA/TPL complex + Homologues of HDA19 (OS02G0214900) → JAZ/MYC/NINJA/TPL - HDA19
Compartment: nucleoplasm
Where:
  Homologues of HDA19 (OS02G0214900) = any of GrLcomp17680_c0_seq1, GrLcomp94361_c0_seq1, GrLcomp103054_c0_seq1, GrLcomp86296_c0_seq1, GrLcomp94361_c0_seq2, GrLcomp86296_c0_seq4, GrLcomp98251_c0_seq3, GrLcomp86296_c0_seq2, GrLcomp98251_c0_seq1, GrLcomp95918_c0_seq1, GrLcomp97927_c0_seq1, GrLcomp103054_c0_seq2, GrLcomp86296_c0_seq3
  JAZ/MYC/NINJA/TPL - HDA19 = complex of JAZ/MYC/NINJA/TPL complex, Homologues of HDA19 (OS02G0214900)

Step 7: Nuclear uptake of JAZ
Reaction: JAZ [cytosol] → JAZ [nucleoplasm]
Leads to: step 8

Step 8: SLR1 (Os03g0707600) [cytosol] Transcription repression by SLR1 [nucleoplasm]
Reaction: Homologues of SLR1 (Os03g0707600) [cytosol] → Transcription repression by SLR1 [nucleoplasm]
Inhibitors (-): JAZ [nucleoplasm]
Where:
  Homologues of SLR1 (Os03g0707600) = any of GrLcomp96753_c0_seq1, GrLcomp104721_c0_seq1

Step 9: Transcription of OsOPR
Reaction: OsOPR (12-oxophytodienoate reductase) → Transcription of OsOPR
Compartment: nucleoplasm
Inhibitors (-): JAZ/MYC complex
Where:
  OsOPR (12-oxophytodienoate reductase) = any of Homologues of OsOPR3 (Os06g0216000), Homologues of OsOPR7 (Os08g0459600)
  Homologues of OsOPR3 (Os06g0216000) = any of GrLcomp75830_c0_seq2, GrLcomp75830_c0_seq1, GrLcomp91715_c0_seq3, GrLcomp44843_c0_seq1
  Homologues of OsOPR7 (Os08g0459600) = any of GrLcomp91931_c0_seq1, GrLcomp90413_c0_seq1

Step 10: EIN3/EILI [cytosol] EIN3/EIL1 induced transcription [nucleoplasm]
Reaction: Homologues of EIN3/EILI (Os07g0685700) [cytosol] → EIN3/EIL1 induced transcription [nucleoplasm]
Where:
  Homologues of EIN3/EILI (Os07g0685700) = any of GrLcomp97944_c0_seq1, GrLcomp98862_c0_seq1

Step 11: ORA59/ERF Like [nucleoplasm] upregulation of ERF [nucleoplasm]
Reaction: ORA59/ERF Like → upregulation of ERF
Compartment: nucleoplasm
Positive regulators: Homologues of EIN3/EILI (Os07g0685700) [cytosol]
Where:
  ORA59/ERF Like = any of GrLcomp101001_c1_seq1, Homologues of ORA59/ERF Like (Os03g0150200)
  Homologues of ORA59/ERF Like (Os03g0150200) = any of GrLcomp72921_c0_seq1, GrLcomp48450_c0_seq1

Participating genes (102): GrLcomp100155_c0_seq1, GrLcomp101001_c1_seq1, GrLcomp102201_c0_seq1, GrLcomp102869_c0_seq1, GrLcomp103054_c0_seq1, GrLcomp103054_c0_seq2, GrLcomp104721_c0_seq1, GrLcomp105498_c0_seq1, GrLcomp107314_c0_seq1, GrLcomp107314_c0_seq2, GrLcomp107595_c0_seq1, GrLcomp108015_c0_seq1, GrLcomp108315_c0_seq1, GrLcomp108585_c0_seq1, GrLcomp113775_c0_seq1, GrLcomp126651_c0_seq1, GrLcomp17680_c0_seq1, GrLcomp29717_c0_seq1, GrLcomp30141_c0_seq1, GrLcomp30686_c0_seq1, GrLcomp44843_c0_seq1, GrLcomp48450_c0_seq1, GrLcomp59231_c0_seq1, GrLcomp60713_c0_seq1, GrLcomp72921_c0_seq1, GrLcomp75830_c0_seq1, GrLcomp75830_c0_seq2, GrLcomp76594_c0_seq1, GrLcomp79071_c0_seq1, GrLcomp80025_c0_seq1, GrLcomp80025_c0_seq2, GrLcomp80025_c0_seq3, GrLcomp80025_c0_seq4, GrLcomp81960_c0_seq1, GrLcomp81960_c0_seq2, GrLcomp81960_c0_seq3, GrLcomp81960_c0_seq4, GrLcomp82087_c0_seq1, GrLcomp82444_c0_seq1, GrLcomp83408_c0_seq1, GrLcomp83680_c0_seq1, GrLcomp86296_c0_seq1, GrLcomp86296_c0_seq2, GrLcomp86296_c0_seq3, GrLcomp86296_c0_seq4, GrLcomp88106_c0_seq1, GrLcomp88106_c0_seq10, GrLcomp88106_c0_seq12, GrLcomp88106_c0_seq2, GrLcomp88106_c0_seq3, GrLcomp88106_c0_seq4, GrLcomp88106_c0_seq5, GrLcomp88106_c0_seq6, GrLcomp88106_c0_seq7, GrLcomp88106_c0_seq9, GrLcomp88663_c0_seq1, GrLcomp88663_c0_seq10, GrLcomp88663_c0_seq2, GrLcomp88663_c0_seq3, GrLcomp88663_c0_seq4, GrLcomp88663_c0_seq5, GrLcomp88663_c0_seq6, GrLcomp88663_c0_seq7, GrLcomp88663_c0_seq9, GrLcomp90387_c0_seq1, GrLcomp90387_c0_seq2, GrLcomp90387_c0_seq3, GrLcomp90387_c0_seq4, GrLcomp90387_c0_seq5, GrLcomp90387_c0_seq6, GrLcomp90413_c0_seq1, GrLcomp90767_c0_seq1, GrLcomp90767_c0_seq2, GrLcomp90767_c0_seq3, GrLcomp90767_c0_seq4, GrLcomp90767_c0_seq5, GrLcomp90767_c0_seq6, GrLcomp91694_c0_seq1, GrLcomp91715_c0_seq3, GrLcomp91931_c0_seq1, GrLcomp91981_c0_seq1, GrLcomp92241_c0_seq1, GrLcomp93635_c0_seq1, GrLcomp94361_c0_seq1, GrLcomp94361_c0_seq2, GrLcomp95378_c0_seq1, GrLcomp95378_c0_seq2, GrLcomp95378_c0_seq3, GrLcomp95559_c0_seq1, GrLcomp95918_c0_seq1, GrLcomp96753_c0_seq1, GrLcomp96857_c0_seq1, GrLcomp97200_c0_seq1, GrLcomp97200_c0_seq2, GrLcomp97927_c0_seq1, GrLcomp97944_c0_seq1, GrLcomp98221_c0_seq1, GrLcomp98251_c0_seq1, GrLcomp98251_c0_seq3, GrLcomp98862_c0_seq1, GrLcomp98958_c0_seq1, GrLcomp99318_c0_seq1